# Fructose and mannose metabolism - Jeotgalibaca sp. PTS2502
KEGG pathway jep00051
Organism: Jeotgalibaca sp. PTS2502 (Prokaryotes > Bacteria > Bacilli > Jeotgalibaca)
Genes are placed on KEGG's reference pathway by orthology. The organism may not use every step.
Class: Metabolism > Carbohydrate metabolism

Reactions
* D-Fructose 6-phosphate <=> D-Mannose 6-phosphate. D-Mannose 6-phosphate <=> D-Fructose 6-phosphate (R00772, EC 5.3.1.8). Catalysed by mannose-6-phosphate isomerase: BW721_08605.
* D-Fructose => D-Fructose 6-phosphate. ATP + D-Fructose <=> ADP + D-Fructose 6-phosphate (R00760, EC 2.7.1.4). Catalysed by fructokinase: BW721_08600, BW721_09825, BW721_09900.
* D-Fructose 6-phosphate => D-Fructose 1,6-bisphosphate. ATP + D-Fructose 6-phosphate <=> ADP + D-Fructose 1,6-bisphosphate (R00756, EC 2.7.1.11). Catalysed by 6-phosphofructokinase 1: BW721_03860.
* D-Fructose 1,6-bisphosphate => D-Fructose 6-phosphate. D-Fructose 1,6-bisphosphate + H2O <=> D-Fructose 6-phosphate + Orthophosphate (R00762, EC 3.1.3.11). Catalysed by fructose-1,6-bisphosphatase III: BW721_02060.
* D-Glyceraldehyde 3-phosphate <=> Glycerone phosphate (R01015, EC 5.3.1.1). Catalysed by triosephosphate isomerase (TIM): BW721_02010.
* D-Mannose => D-Mannose 6-phosphate. Protein N(pi)-phospho-L-histidine + D-Mannose <=> Protein histidine + D-Mannose 6-phosphate (R02630, EC 2.7.1.191). Catalysed by mannose PTS system EIIA component: BW721_06120; mannose PTS system EIIAB component: BW721_00015, BW721_00020; mannose PTS system EIIC component: BW721_00025; mannose PTS system EIID component: BW721_00030.
* D-Sorbitol => Sorbitol 6-phosphate. Protein N(pi)-phospho-L-histidine + D-Sorbitol <=> Protein histidine + Sorbitol 6-phosphate (R05820, EC 2.7.1.198). Catalysed by glucitol/sorbitol PTS system EIIA component: BW721_01840.

Compounds on the reference map, across all species
D-Fructose 6-phosphate; D-Fructose; GDP-mannose; Glycerone phosphate; D-Glyceraldehyde 3-phosphate; D-Mannose; (S)-Lactate; L-Sorbose; alpha-D-Glucose; D-Mannose 6-phosphate; GDP-L-fucose; D-Fructose 1,6-bisphosphate; Mannitol; (S)-Lactaldehyde; Mannan; L-Rhamnose; D-Glyceraldehyde; D-Mannose 1-phosphate; D-Mannitol 1-phosphate; beta-D-Fructose 2,6-bisphosphate; D-Sorbitol; L-Rhamnulose; GDP-D-mannuronate; L-Fucose; D-Fructose 1-phosphate; Sorbitol 6-phosphate; L-Fuculose 1-phosphate; L-Rhamnulose 1-phosphate; GDP-4-dehydro-6-deoxy-D-mannose; Fructan; D-Allose; L-Fuconate; L-Fuculose; (Alginate)n; L-Rhamnonate; L-Rhamnofuranose; 1,4-beta-D-Mannan; Sorbose 1-phosphate; D-Allose 6-phosphate; GDP-6-deoxy-D-talose; L-Fucose 1-phosphate; L-Rhamnono-1,4-lactone; GDP-6-deoxy-D-mannose; beta-D-Fructose 2-phosphate; 2-Dehydro-3-deoxy-L-fuconate; 2-Dehydro-3-deoxy-L-rhamnonate; (beta-D-Mannuronate)n; Oligouronide with 4-deoxy-alpha-L-erythro-hex-4-enopyranuronosyl group; ADP-mannose; 2-(alpha-D-Mannosyl)-3-phosphoglycerate; 2-O-(alpha-D-Mannosyl)-D-glycerate; L-Fucono-1,5-lactone; D-Allulose 6-phosphate; 2,4-Diketo-3-deoxy-L-fuconate; beta-L-Fucopyranose

Related pathways
* Glycolysis / Gluconeogenesis; Galactose metabolism; Ascorbate and aldarate metabolism; Amino sugar and nucleotide sugar metabolism; Pyruvate metabolism
